Organism: Acidihalobacter ferrooxydans. Proteins placed by automatic annotation (unreviewed entries).

Sub-pathway: S-adenosylmethioninamine from S-adenosyl-L-methionine
Step 1 of 1: adenosylmethionine decarboxylase (EC 4.1.1.50). Genes: speD (BW247_00965, A0A1P8UD96)
  S-adenosyl-L-methionine + H(+) = S-adenosyl 3-(methylsulfanyl)propylamine + CO2 [RHEA:15981]

Pathway: S-adenosylmethioninamine biosynthesis (amine and polyamine biosynthesis) in Acidihalobacter ferrooxydans.
